# COL2A1
Organism: Homo sapiens
Evidence: text mining, prediction, high-throughput screens or automatic expansion of pathway diagrams; not curated as such by hand
Identifier: P02458
Protein name: Collagen alpha-1(II) chain

Text-mined or predicted regulation:
- HIVEP1 (Zinc finger protein 40) induces transcription of COL2A1 [ExTRI, GEREDB; PMID 10825206, 14764936, 15456958, 15778499]
- TP53 (Cellular tumor antigen p53) induces transcription of COL2A1 [ExTRI, GEREDB; PMID 16917063, 17003465, 24192518]
- FOS (Protein c-Fos) represses transcription of COL2A1 [GEREDB; PMID 10639331, 10914841]
- SMAD3 (SMAD family member 3) induces transcription of COL2A1 [GEREDB; PMID 15240008, 15623506]
- AIRE (Autoimmune regulator) induces transcription of COL2A1 [GEREDB; PMID 19479827]
- ARID5A (AT-rich interactive domain-containing protein 5A) induces transcription of COL2A1 [ExTRI; PMID 21346191]
- BHLHE40 (Class E basic helix-loop-helix protein 40) induces transcription of COL2A1 [GEREDB; PMID 12384505]
- CEBPG (CCAAT/enhancer-binding protein gamma) induces transcription of COL2A1 [ExTRI; PMID 18438857]
- DLX2 (Homeobox protein DLX-2) induces transcription of COL2A1 [ExTRI; PMID 11445007]
- EHF (ETS homologous factor) induces transcription of COL2A1 [ExTRI; PMID 18044710]
- ELF3 (ETS-related transcription factor Elf-3) induces transcription of COL2A1 [ExTRI; PMID 18044710]
- ESR1 (Estrogen receptor) induces transcription of COL2A1 [GEREDB; PMID 20346402]
- HAND2 (Heart- and neural crest derivatives-expressed protein 2) represses transcription of COL2A1 [GEREDB; PMID 19932774]
- HBP1 (HMG box-containing protein 1) induces transcription of COL2A1 [ExTRI; PMID 23860260]
- HIF1A (Hypoxia-inducible factor 1-alpha) induces transcription of COL2A1 [GEREDB; PMID 19790048]
- MAF (Transcription factor Maf) induces transcription of COL2A1 [GEREDB; PMID 12381733]
- MSX2 (Homeobox protein MSX-2) represses transcription of COL2A1 [GEREDB; PMID 10767084]
- NCOA2 (Nuclear receptor coactivator 2) induces transcription of COL2A1 [GEREDB; PMID 20346402]
- NFAT5 (Nuclear factor of activated T-cells 5) induces transcription of COL2A1 [GEREDB; PMID 20492652]
- NFIB (Nuclear factor 1 B-type) induces transcription of COL2A1 [ExTRI; PMID 17904922]
- NFIC (Nuclear factor 1 C-type) induces transcription of COL2A1 [GEREDB; PMID 17904922]
- NONO (Non-POU domain-containing octamer-binding protein) induces transcription of COL2A1 [ExTRI, GEREDB; PMID 18677406]
- SMAD2 (SMAD family member 2) induces transcription of COL2A1 [GEREDB; PMID 15240008]
- SNAI1 (Zinc finger protein SNAI1) induces transcription of COL2A1 [GEREDB; PMID 12917416]
- SNAI2 (Zinc finger protein SNAI2) represses transcription of COL2A1 [GEREDB; PMID 12917416]
- SOX10 (Transcription factor SOX-10) induces transcription of COL2A1 [GEREDB; PMID 17026712]
- SOX17 (Transcription factor SOX-17) induces transcription of COL2A1 [GEREDB; PMID 15480054]
- STAT1 (Signal transducer and activator of transcription 1-alpha/beta) induces transcription of COL2A1 [ExTRI; PMID 12223098]
- TBX15 (T-box transcription factor TBX15) induces transcription of COL2A1 [ExTRI; PMID 11447232]
- TFAP2A (Transcription factor AP-2-alpha) represses transcription of COL2A1 [GEREDB; PMID 14969394]
- TFAP2E (Transcription factor AP-2-epsilon) induces transcription of COL2A1 [ExTRI; PMID 23331625]
- TWIST1 (Twist-related protein 1) represses transcription of COL2A1 [GEREDB; PMID 16293629]
- ZBTB7B (Zinc finger and BTB domain-containing protein 7B) induces transcription of COL2A1 [GEREDB; PMID 10856292]
- Transcription factors without a cited paper, each regulates transcription of COL2A1: E2F1 [HOCOMOCO, PAZAR, DoRothEA confidence C]; FOXA1, HNF4A, SOX2, TFAP2C [PAZAR, DoRothEA confidence D]; PRDM14 [PAZAR, ReMap, DoRothEA confidence B]; SUZ12 [ENCODE-proximal]; VDR [ARACNe-GTEx, ReMap, DoRothEA confidence C]